Aminoacyl-tRNA synthetases in Legionella pneumophila sub pneumophila Philadelphia 1

Genome GCF_000008485.1 (Gammaproteobacteria); 23 of 26 orthologous groups present.

- AlaS, Alanyl-tRNA synthetase (COG0013; EC 6.1.1.7): LPG_RS09025 (WP_010947525.1, 860 aa)
  tRNA(Ala) + L-alanine + ATP = L-alanyl-tRNA(Ala) + AMP + diphosphate
- AsnS, Aspartyl/asparaginyl-tRNA synthetase (COG0017; EC 6.1.1.22): LPG_RS11470 (WP_010947991.1, 467 aa)
  tRNA(Asn) + L-asparagine + ATP = L-asparaginyl-tRNA(Asn) + AMP + diphosphate + H(+)
- ArgS, Arginyl-tRNA synthetase (COG0018; EC 6.1.1.19): LPG_RS10195 (WP_010947747.1, 589 aa)
  tRNA(Arg) + L-arginine + ATP = L-arginyl-tRNA(Arg) + AMP + diphosphate
- AspS, Aspartyl-tRNA synthetase (COG0173; EC 6.1.1.12): LPG_RS07405 (WP_010947207.1, 593 aa)
  tRNA(Asp) + L-aspartate + ATP = L-aspartyl-tRNA(Asp) + AMP + diphosphate
- CysS, Cysteinyl-tRNA synthetase (COG0215; EC 6.1.1.16): LPG_RS06550 (WP_010947038.1, 456 aa)
  tRNA(Cys) + L-cysteine + ATP = L-cysteinyl-tRNA(Cys) + AMP + diphosphate
- GatA, Asp-tRNAAsn/Glu-tRNAGln amidotransferase A subunit or related amidase (COG0154; EC 6.3.5.7): LPG_RS08695 (WP_010947462.1, 483 aa), LPG_RS11840 (WP_010948061.1, 469 aa), LPG_RS14385 (WP_015443917.1, 460 aa)
  L-glutamyl-tRNA(Gln) + L-glutamine + ATP + H2O = L-glutaminyl-tRNA(Gln) + L-glutamate + ADP + phosphate + H(+)
- GatB, Asp-tRNAAsn/Glu-tRNAGln amidotransferase B subunit (COG0064): LPG_RS08700 (WP_010947463.1, 477 aa)
- GatC, Asp-tRNAAsn/Glu-tRNAGln amidotransferase C subunit (COG0721): LPG_RS08690 (WP_011214003.1, 98 aa)
- GlyS, Glycyl-tRNA synthetase beta subunit (COG0751; EC 6.1.1.14): LPG_RS09225 (WP_010947565.1, 688 aa)
  tRNA(Gly) + glycine + ATP = glycyl-tRNA(Gly) + AMP + diphosphate
- GlyQ, Glycyl-tRNA synthetase alpha subunit (COG0752; EC 6.1.1.14): LPG_RS09230 (WP_011214095.1, 301 aa)
  tRNA(Gly) + glycine + ATP = glycyl-tRNA(Gly) + AMP + diphosphate
- HisS, Histidyl-tRNA synthetase (COG0124; EC 6.1.1.21): LPG_RS07730 (WP_010947273.1, 426 aa)
  tRNA(His) + L-histidine + ATP = L-histidyl-tRNA(His) + AMP + diphosphate + H(+)
- IleS, Isoleucyl-tRNA synthetase (COG0060; EC 6.1.1.5): LPG_RS04650 (WP_010946672.1, 931 aa)
  tRNA(Ile) + L-isoleucine + ATP = L-isoleucyl-tRNA(Ile) + AMP + diphosphate
- LeuS, Leucyl-tRNA synthetase (COG0495; EC 6.1.1.4): LPG_RS06755 (WP_010947078.1, 823 aa)
  tRNA(Leu) + L-leucine + ATP = L-leucyl-tRNA(Leu) + AMP + diphosphate
- LysU, Lysyl-tRNA synthetase (class II) (COG1190; EC 6.1.1.6): LPG_RS08900 (WP_010947503.1, 496 aa)
  tRNA(Lys) + L-lysine + ATP = L-lysyl-tRNA(Lys) + AMP + diphosphate
- MetG, Methionyl-tRNA synthetase (COG0143; EC 6.1.1.10): LPG_RS14540 (WP_010948568.1, 670 aa)
  tRNA(Met) + L-methionine + ATP = L-methionyl-tRNA(Met) + AMP + diphosphate
- PheS, Phenylalanyl-tRNA synthetase alpha subunit (COG0016; EC 6.1.1.20): LPG_RS13690 (WP_014844798.1, 338 aa)
  tRNA(Phe) + L-phenylalanine + ATP = L-phenylalanyl-tRNA(Phe) + AMP + diphosphate + H(+)
- PheT, Phenylalanyl-tRNA synthetase beta subunit (COG0072; EC 6.1.1.20): LPG_RS13685 (WP_010948410.1, 793 aa)
  tRNA(Phe) + L-phenylalanine + ATP = L-phenylalanyl-tRNA(Phe) + AMP + diphosphate + H(+)
- ProS, Prolyl-tRNA synthetase (COG0442; EC 6.1.1.15): LPG_RS03440 (WP_010946431.1, 569 aa)
  tRNA(Pro) + L-proline + ATP = L-prolyl-tRNA(Pro) + AMP + diphosphate
- SerS, Seryl-tRNA synthetase (COG0172; EC 6.1.1.11): LPG_RS02555 (WP_010946261.1, 426 aa)
  (1) tRNA(Ser) + L-serine + ATP = L-seryl-tRNA(Ser) + AMP + diphosphate + H(+). (2) tRNA(Sec) + L-serine + ATP = L-seryl-tRNA(Sec) + AMP + diphosphate + H(+)
- TrpS, Tryptophanyl-tRNA synthetase (COG0180; EC 6.1.1.2): LPG_RS07235 (WP_016356903.1, 404 aa)
  tRNA(Trp) + L-tryptophan + ATP = L-tryptophyl-tRNA(Trp) + AMP + diphosphate + H(+)
- TyrS, Tyrosyl-tRNA synthetase (COG0162; EC 6.1.1.1): LPG_RS02825 (WP_015444785.1, 401 aa)
  tRNA(Tyr) + L-tyrosine + ATP = L-tyrosyl-tRNA(Tyr) + AMP + diphosphate + H(+)
- ThrS, Threonyl-tRNA synthetase (COG0441; EC 6.1.1.3): LPG_RS13710 (WP_015443963.1, 637 aa)
  tRNA(Thr) + L-threonine + ATP = L-threonyl-tRNA(Thr) + AMP + diphosphate + H(+)
- ValS, Valyl-tRNA synthetase (COG0525; EC 6.1.1.9): LPG_RS03565 (WP_010946456.1, 921 aa)
  tRNA(Val) + L-valine + ATP = L-valyl-tRNA(Val) + AMP + diphosphate
Not found in this genome: GRS1 (COG0423), LysS (COG1384), SepRS (COG2024)
